Heme A biosynthesis in Blastomonas natatoria

Class: Porphyrin-containing compound metabolism. Proteins placed by automatic annotation (unreviewed entries).

Sub-pathway: heme A from heme O
Step 1 of 1: heme a synthase (EC 1.17.99.9). Genes: ctaA (C7451_105163, A0A2V3V4H8)
  Fe(II)-heme o + 2 A + H2O = Fe(II)-heme a + 2 AH2 [RHEA:63388]
